Organism: Gossypium hirsutum
Source: MapMan bin assignment (PLAZA 5.0)

Genes assigned to this bin (2):
- Gohir.A13G103800
- Gohir.D13G107000

MapMan bin: Photosynthesis > calvin cycle > ribulose-1,5-bisphosphat carboxylase/oxygenase (RuBisCo) activity > RuBisCo assembly > assembly factor (RAF1)
Identifier: 1.2.1.2.5
Parent bin: Photosynthesis > calvin cycle > ribulose-1,5-bisphosphat carboxylase/oxygenase (RuBisCo) activity > RuBisCo assembly
